One subsystem of Hypericibacter-adhaerens (paromita98/RECONSTRUCTION-OF-GENOME-SCALE-METABOLIC-MODEL), a genome-scale metabolic model of Hypericibacter adhaerens: 4 reactions and 19 genes.

- Pyruvate + L-Arginine ⇌ L-Alanine + 2-Oxo-5-guanidinopentanoate in the cytosol. L-arginine:pyruvate aminotransferase (EC 2.6.1.84), encoded by NZ_CP042582_1_1110883_1112070 or NZ_CP042582_1_1936858_1938024 or NZ_CP042582_1_2632796_2633956.
- H+ + 2-Oxo-5-guanidinopentanoate → CO2 + 4-Guanidinobutanal in the cytosol. 2-oxo-5-Guanidinopentanoate carboxy-lyase (EC 4.1.1.75), encoded by NZ_CP042582_1_2844025_2845605.
- H2O + NAD + 4-Guanidinobutanal ⇌ 2 H+ + NADH + 4-Guanidinobutanoate in the cytosol. 4-Guanidinobutanal:NAD+ 1-oxidoreductase (EC 1.2.1.54), encoded by NZ_CP042582_1_1991488_1992942 or NZ_CP042582_1_2425901_2427379 or NZ_CP042582_1_2951513_2950020 or NZ_CP042582_1_2965812_2967086 or NZ_CP042582_1_3361461_3360064 or NZ_CP042582_1_4076537_4075089 or NZ_CP042582_1_5062143_5063585 or NZ_CP042582_1_5118414_5119880 or NZ_CP042582_1_5355815_5357290 or NZ_CP042582_1_714596_713151 or NZ_CP042582_1_722176_720719 or NZ_CP042582_1_957143_958567.
- H2O + 4-Guanidinobutanoate → Urea + GABA in the cytosol. 4-Guanidinobutanoate amidinohydrolase (EC 3.5.3.7), encoded by NZ_CP042582_1_1936678_1935731 or NZ_CP042582_1_2244715_2245638 or NZ_CP042582_1_3989107_3988181.

Genes: NZ_CP042582_1_1936678_1935731, NZ_CP042582_1_2244715_2245638, NZ_CP042582_1_3989107_3988181, NZ_CP042582_1_1991488_1992942, NZ_CP042582_1_2425901_2427379, NZ_CP042582_1_2951513_2950020, NZ_CP042582_1_2965812_2967086, NZ_CP042582_1_3361461_3360064, NZ_CP042582_1_4076537_4075089, NZ_CP042582_1_5062143_5063585, NZ_CP042582_1_5118414_5119880, NZ_CP042582_1_5355815_5357290, NZ_CP042582_1_714596_713151, NZ_CP042582_1_722176_720719, NZ_CP042582_1_957143_958567, NZ_CP042582_1_2844025_2845605, NZ_CP042582_1_1110883_1112070, NZ_CP042582_1_1936858_1938024, NZ_CP042582_1_2632796_2633956

Subsystem: L-arginine degradation IX (arginine:pyruvate transaminase pathway)